D-Amino acid metabolism - Parafrankia sp. EAN1pec
KEGG pathway fre00470
Organism: Parafrankia sp. EAN1pec (Prokaryotes > Bacteria > Actinomycetota > Parafrankia)
Derived from the reference map by orthology, which does not show that the pathway is active here.
Class: Metabolism > Metabolism of other amino acids

[Reactions]
* L-Alanine <=> D-Alanine (R00401, EC 5.1.1.1). Catalysed by alanine racemase: Franean1_6011.
* D-Alanine => D-Alanyl-D-alanine. ATP + 2 D-Alanine <=> ADP + Orthophosphate + D-Alanyl-D-alanine (R01150, EC 6.3.2.4). Catalysed by D-alanine-D-alanine ligase: Franean1_1130, Franean1_6711.
* D-Glutamine => D-Glutamate. D-Glutamine + H2O <=> D-Glutamate + Ammonia (R01579, EC 3.5.1.2). Catalysed by glutaminase: Franean1_0296; phosphoribosylformylglycinamidine synthase subunit PurQ / glutaminase: Franean1_0158.
* D-Glutamate => UDP-N-acetylmuramoyl-L-alanyl-D-glutamate. ATP + UDP-N-acetylmuramoyl-L-alanine + D-Glutamate <=> ADP + Orthophosphate + UDP-N-acetylmuramoyl-L-alanyl-D-glutamate (R02783, EC 6.3.2.9). Catalysed by UDP-N-acetylmuramoylalanine--D-glutamate ligase: Franean1_5100.
* L-Glutamate <=> D-Glutamate (R00260, EC 5.1.1.3). Catalysed by glutamate racemase: Franean1_5648.
* D-Phenylalanine => Phenylpyruvate. D-Phenylalanine + H2O + Quinone <=> Phenylpyruvate + Ammonia + Hydroquinone (R01374, EC 1.4.5.1). Catalysed by D-amino-acid dehydrogenase: Franean1_1275.
* LL-2,6-Diaminoheptanedioate <=> meso-2,6-Diaminoheptanedioate (R02735, EC 5.1.1.7). Catalysed by diaminopimelate epimerase: Franean1_1230.
* meso-2,6-Diaminoheptanedioate => L-Lysine. meso-2,6-Diaminoheptanedioate <=> L-Lysine + CO2 (R00451, EC 4.1.1.20). Catalysed by diaminopimelate decarboxylase: Franean1_0609.
